One subsystem of ecModel_batch (Yeast-Species-GEMs, ec_Saccharomyces_cerevisiae_GEM), a genome-scale metabolic model of Saccharomyces cerevisiae S288C: 6 reactions and 2 genes.

reaction | equation | compartment | EC | gene rule | PMID
acetyl-CoA C-acetyltransferase (No1) | 2 acetyl-CoA + 3.0864e-07 prot_P41338 => acetoacetyl-CoA + CoA | cytoplasm | - | ERG10 | -
hydroxymethylglutaryl CoA synthase (No1) | acetoacetyl-CoA + acetyl-CoA + H2O + 8.33333e-06 prot_P54839 => 3-hydroxy-3-methylglutaryl-CoA + CoA + H+ | cytoplasm | - | ERG13 | -
acetyl-CoA C-acetyltransferase (reversible) (No1) | acetoacetyl-CoA + CoA + 2.7778e-07 prot_P41338 => 2 acetyl-CoA | cytoplasm | - | ERG10 | -
acetyl-CoA C-acetyltransferase (No1) | 2 acetyl-CoA [mitochondrion] + 3.0864e-07 prot_P41338 [cytoplasm] => acetoacetyl-CoA [mitochondrion] + CoA [mitochondrion] | several | - | ERG10 | -
hydroxymethylglutaryl CoA synthase (No1) | acetoacetyl-CoA [mitochondrion] + acetyl-CoA [mitochondrion] + H2O [mitochondrion] + 0.0041646 prot_P54839 [cytoplasm] => 3-hydroxy-3-methylglutaryl-CoA [mitochondrion] + CoA [mitochondrion] + H+ [mitochondrion] | several | - | ERG13 | -
acetyl-CoA C-acetyltransferase (reversible) (No1) | acetoacetyl-CoA [mitochondrion] + CoA [mitochondrion] + 2.7778e-07 prot_P41338 [cytoplasm] => 2 acetyl-CoA [mitochondrion] | several | - | ERG10 | -

Genes: ERG10, ERG13

Subsystem: Synthesis and degradation of ketone bodies